Alpha-ribazole biosynthesis in Deinococcus phoenicis

Class: Nucleoside biosynthesis. Proteins placed by automatic annotation (unreviewed entries).

Sub-pathway: alpha-ribazole from 5,6-dimethylbenzimidazole
Step 1 of 2: nicotinate-nucleotide--dimethylbenzimidazole phosphoribosyltransferase (EC 2.4.2.21). Genes: cobT (DEIPH_ctg012orf0079, A0A016QSZ5)
  5,6-dimethylbenzimidazole + nicotinate beta-D-ribonucleotide = alpha-ribazole 5'-phosphate + nicotinate + H(+) [RHEA:11196]
